# Cytoskeleton in muscle cells - Penicillium digitatum
KEGG pathway pdp04820
Organism: Penicillium digitatum (Eukaryotes > Fungi > Ascomycetes > Eurotiomycetes)
Projected from a reference pathway through KEGG orthologs, so not all of it need apply to this organism.
Class: Cellular Processes > Cell motility

[Genes]
PDIP_58430: Na/K ATPase alpha 1 subunit, putative [K01539; EC 7.2.2.13]
PDIP_51590: Myosin type II heavy chain, putative [K10352]
PDIP_47220: F-actin capping protein alpha subunit, putative [K10364]
PDIP_83510: F-actin capping protein beta subunit [K10365]
PDIP_68590: Enolase [K01689; EC 4.2.1.11]
PDIP_42040: AMP deaminase Amd1, putative [K01490; EC 3.5.4.6]
